Methanogenesis from acetate in Methanosarcina siciliae T4/M

Class: One-carbon metabolism. Proteins placed by automatic annotation (unreviewed entries).

Member: anaerobic carbon-monoxide dehydrogenase (EC 1.2.7.4). Genes: cdhA (MSSIT_3208, A0A0E3P7P0), cdhA (MSSIT_3674, A0A0E3P8T7)
  CO + 2 oxidized [2Fe-2S]-[ferredoxin] + H2O = 2 reduced [2Fe-2S]-[ferredoxin] + CO2 + 2 H(+) [RHEA:21040]
Member: 5-methyltetrahydrosarcinapterin:corrinoid/iron-sulfur protein Co-methyltransferase (EC 2.1.1.245). Genes: cdhE (MSSIT_3046, A0A0E3P9F9)
  5,6,7,8-tetrahydrosarcinapterin + methyl-Co(III)-[corrinoid Fe-S protein] = 5-methyltetrahydrosarcinapterin + Co(I)-[corrinoid Fe-S protein] + H(+) [RHEA:45196]
Member: CO-methylating acetyl-CoA synthase (EC 2.3.1.169). Genes: cdhC (MSSIT_3042, A0A0E3L971), cdhC (MSSIT_3210, A0A0E3P7W4)
  Co(I)-[corrinoid Fe-S protein] + acetyl-CoA + H(+) = methyl-Co(III)-[corrinoid Fe-S protein] + CO + CoA [RHEA:45212]
Other members. Genes: cdhD (MSSIT_3045, A0A0E3P797), cdhB (MSSIT_3041, A0A0E3P7G5), cdhB (MSSIT_3209, A0A0E3P9W4)
